AGORA2 Mitsuokella jalaludinii ERR1022286: Tyrosine metabolism
Organism: Mitsuokella jalaludinii ERR1022286
3 reactions and 5 genes.
Reactions are grouped by the subsystem they have in other AGORA2 strains.

- NAD+ + Prephenate → 3-(4-hydroxyphenyl)pyruvate + CO2 + NADH in the cytoplasm. prephenate dehydrogenase (EC 1.3.1.12), encoded by ERR1022286.contigs.RAST.CDS.1606.
- 2-Oxoglutarate + L-tyrosine ⇌ 3-(4-hydroxyphenyl)pyruvate + L-glutamate in the cytoplasm. Tyrosine Transaminase (EC 2.6.1.1, 2.6.1.5, 2.6.1.57, 2.6.1.9), encoded by ERR1022286.contigs.RAST.CDS.2178 or ERR1022286.contigs.RAST.CDS.1618 or ERR1022286.contigs.RAST.CDS.946 or ERR1022286.contigs.RAST.CDS.946 or ERR1022286.contigs.RAST.CDS.1618 or (unknown gene and ERR1022286.contigs.RAST.CDS.1298).
- NADP+ + Prephenate → 3-(4-hydroxyphenyl)pyruvate + CO2 + NADPH in the cytoplasm. PrephenateNADP+ oxidoreductase(decarboxylating) (EC 1.3.1.13), encoded by ERR1022286.contigs.RAST.CDS.1606.

Genes: ERR1022286.contigs.RAST.CDS.1606, ERR1022286.contigs.RAST.CDS.2178, ERR1022286.contigs.RAST.CDS.1618, ERR1022286.contigs.RAST.CDS.946, ERR1022286.contigs.RAST.CDS.1298